Methionine biosynthesis in Candidatus Fermentimicrarchaeum limneticum

Genome GCA_013426015.1 (Other_Archaea); 1 of 10 orthologous groups present.

- MetK2, Archaeal S-adenosylmethionine synthetase (COG1812; EC 2.5.1.6): Sv326_0215 (QLJ52390.1, 398 aa)
  L-methionine + ATP + H2O = S-adenosyl-L-methionine + phosphate + diphosphate
Not found in this genome: ThrA (COG0460), MetA (COG1897), MetC (COG0626), MET2 (COG2021), MET17 (COG2873), MetE (COG0620), MetH1 (COG0646), MetH2 (COG1410), MetK (COG0192)
